Fatty acid biosynthesis in Rhodoferax lacus

Class: Lipid metabolism. Proteins placed by automatic annotation (unreviewed entries).

Member: enoyl-[acyl-carrier-protein] reductase (NADH) (EC 1.3.1.9). Genes: DIC66_01555 (A0A3E1RGW2)
  a 2,3-saturated acyl-[ACP] + NAD(+) = a (2E)-enoyl-[ACP] + NADH + H(+) [RHEA:10240]
Member: beta-ketoacyl-[acyl-carrier-protein] synthase III (EC 2.3.1.180). Genes: fabH (DIC66_18020, A0A3E1R8H9)
  malonyl-[ACP] + acetyl-CoA + H(+) = 3-oxobutanoyl-[ACP] + CO2 + CoA [RHEA:12080]
Member: 3-oxoacyl-[acyl-carrier-protein] reductase (EC 1.1.1.100). Genes: fabG (DIC66_18030, A0A3E1R8F8)
  a (3R)-hydroxyacyl-[ACP] + NADP(+) = a 3-oxoacyl-[ACP] + NADPH + H(+) [RHEA:17397]
Member: beta-ketoacyl-[acyl-carrier-protein] synthase I (EC 2.3.1.41); beta-ketoacyl-[acyl-carrier-protein] synthase II (EC 2.3.1.179). Genes: fabF (DIC66_18040, A0A3E1R826)
  a fatty acyl-[ACP] + malonyl-[ACP] + H(+) = a 3-oxoacyl-[ACP] + holo-[ACP] + CO2 [RHEA:22836]
  (9Z)-hexadecenoyl-[ACP] + malonyl-[ACP] + H(+) = 3-oxo-(11Z)-octadecenoyl-[ACP] + holo-[ACP] + CO2 [RHEA:55040]
Other members. Genes: acpP (DIC66_18035, A0A3E1R840), DIC66_19125 (A0A3E1R8I8)
